L-ascorbate biosynthesis in Saccharomonospora glauca K62

Class: Cofactor biosynthesis. Proteins placed by automatic annotation (unreviewed entries).

Other members. Genes: SacglDRAFT_00105 (I1CWJ5)
